EMBL GEMs Pseudopelagicola gijangensis DSM 100564: Oxidative Phosphorylation
Organism: Pseudopelagicola gijangensis DSM 100564
13 reactions and 19 genes.
The model file names no subsystems; reactions are grouped by the subsystem or pathway that their identifiers have in BiGG, VMH, KEGG or MetaCyc, so a group may be only a fragment of its pathway.

1. Formate dehydrogenase (quinone-8: 2 protons) (FDH2), EC 1.2.2.1
   Formate [cytosol] + 3 H+ [cytosol] + Ubiquinone-8 [cytosol] -> CO2 [cytosol] + Ubiquinol-8 [cytosol] + 2 H+ [extracellular space]
   Genes: WP_073253207.1

2. Glycerol-3-phosphate dehydrogenase (ubiquinone-8) (G3PD5)
   Glycerol 3-phosphate + Ubiquinone-8 -> Dihydroxyacetone phosphate + Ubiquinol-8  (cytosol)
   Genes: WP_073251819.1

3. Glucose dehydrogenase (ubiquinone-8 as acceptor) (periplasm) (GLCDpp)
   Ubiquinone-8 [cytosol] + D-Glucose [periplasm] + H2O [periplasm] -> Ubiquinol-8 [cytosol] + D-Gluconate [periplasm] + H+ [periplasm]
   Genes: WP_083599351.1

4. L-Lactate dehydrogenase (ubiquinone) (L_LACD2), EC 1.1.2.3
   L-Lactate + Ubiquinone-8 -> Pyruvate + Ubiquinol-8  (cytosol)
   Genes: WP_073250404.1 or WP_073251566.1

5. L-Lactate dehydrogenase (menaquinone) (L_LACD3), EC 1.1.2.3
   L-Lactate + Menaquinone 8 -> Menaquinol 8 + Pyruvate  (cytosol)
   Genes: WP_073250404.1 or WP_073251566.1

6. NADPH Quinone Reductase (Ubiquinone-8) (NADPHQR2)
   H+ + NADPH + Ubiquinone-8 -> NADP+ + Ubiquinol-8  (cytosol)
   Genes: WP_073250512.1

7. NAD transhydrogenase (NADTRHD), EC 1.6.1.3
   NAD+ + NADPH -> NADH + NADP+  (cytosol)
   Genes: WP_073252499.1 and WP_073252503.1

8. QRr
   H+ + NADPH + Ubiquinone -> NADP+ + Ubiquinol  (cytosol)
   Genes: WP_073248492.1

9. NAD(P) transhydrogenase (THD2), EC 1.6.1.1
   NADH [cytosol] + NADP+ [cytosol] + 2 H+ [extracellular space] -> 2 H+ [cytosol] + NAD+ [cytosol] + NADPH [cytosol]
   Genes: WP_073252499.1 and WP_073252503.1

10. NAD(P) transhydrogenase (periplasm) (THD2pp), EC 1.6.1.1
   NADH [cytosol] + NADP+ [cytosol] + 2 H+ [periplasm] -> 2 H+ [cytosol] + NAD+ [cytosol] + NADPH [cytosol]
   Genes: WP_073252499.1 and WP_073252503.1

11. Thioredoxin reductase (NADPH) (TRDR), EC 1.8.1.9
   H+ + NADPH + Oxidized thioredoxin -> NADP+ + Reduced thioredoxin  (cytosol)
   Genes: WP_073248298.1 or WP_073248971.1 or WP_073250499.1 or WP_073250593.1 or WP_073250807.1 or (WP_073248971.1 and WP_073250807.1) or (WP_073248971.1 and WP_073253502.1)

12. CYO1a
   2 H+ [cytosol] + 2 Ferricytochrome c [cytosol] + Ubiquinol [cytosol] -> 2 H+ [extracellular space] + 2 Ferrocytochrome c C42H53FeN8O6S2 [cytosol] + Ubiquinone [cytosol]

13. CYO1b
   0.5 O2 + 2 Ferrocytochrome c C42H53FeN8O6S2 -> H2O + 2 Ferricytochrome c  (cytosol)
   Genes: WP_073250427.1 and WP_073254379.1 and WP_073254385.1 and WP_073254388.1

Genes: WP_073250427.1, WP_073254379.1, WP_073254385.1, WP_073254388.1, WP_073253207.1, WP_073251819.1, WP_083599351.1, WP_073250404.1, WP_073251566.1, WP_073250512.1, WP_073252499.1, WP_073252503.1, WP_073248492.1, WP_073248298.1, WP_073248971.1, WP_073250499.1, WP_073250593.1, WP_073250807.1, WP_073253502.1